Pathway: Streptomycin biosynthesis - Haliangium ochraceum
KEGG pathway hoh00521
Organism: Haliangium ochraceum (Prokaryotes > Bacteria > Myxococcota > Haliangium)
Projected from a reference pathway through KEGG orthologs, so not all of it need apply to this organism.
Class: Metabolism > Biosynthesis of other secondary metabolites

Reactions
- dTDP-glucose => dTDP-4-oxo-6-deoxy-D-glucose. dTDP-glucose <=> dTDP-4-oxo-6-deoxy-D-glucose + H2O (R06513, EC 4.2.1.46). Catalysed by dTDP-glucose 4,6-dehydratase: Hoch_6383.
- dTDP-4-dehydro-beta-L-rhamnose => dTDP-L-rhamnose. dTDP-L-rhamnose + NADP+ <=> dTDP-4-dehydro-beta-L-rhamnose + NADPH + H+ (R02777, EC 1.1.1.133). Catalysed by dTDP-4-dehydrorhamnose reductase: Hoch_0110.
- D-Glucose 1-phosphate <=> D-Glucose 6-phosphate (R08639, EC 5.4.2.2). Catalysed by phosphoglucomutase: Hoch_6650; phosphomannomutase / phosphoglucomutase: Hoch_5049.
- 1D-myo-Inositol 3-phosphate => myo-Inositol. 1D-myo-Inositol 3-phosphate + H2O <=> myo-Inositol + Orthophosphate (R01187, EC 3.1.3.25). Catalysed by myo-inositol-1(or 4)-monophosphatase: Hoch_6008.
- D-Glucose => D-Glucose 6-phosphate. ATP + D-Glucose <=> ADP + D-Glucose 6-phosphate (R00299, EC 2.7.1.2). Catalysed by glucokinase: Hoch_5050.
